Butanoate metabolism - Rubrivivax gelatinosus
KEGG pathway rge00650
Organism: Rubrivivax gelatinosus (Prokaryotes > Bacteria > Betaproteobacteria > Rubrivivax)
Derived from the reference map by orthology, which does not show that the pathway is active here.
Class: Metabolism > Carbohydrate metabolism

[Ketone body biosynthesis, acetyl-CoA => acetoacetate/3-hydroxybutyrate/acetone (module M00088, partly present)]
(1) Acetyl-CoA <=> Acetoacetyl-CoA. 2 Acetyl-CoA <=> CoA + Acetoacetyl-CoA (R00238, EC 2.3.1.9). Catalysed by acetyl-CoA C-acetyltransferase: RGE_01440, phbA (RGE_09950), phbA (RGE_23760), RGE_24070, RGE_43520.
(2) Acetoacetyl-CoA + Acetyl-CoA => (S)-3-Hydroxy-3-methylglutaryl-CoA. Reaction R01978. No gene is listed for this step.
(3) (S)-3-Hydroxy-3-methylglutaryl-CoA => Acetoacetate + Acetyl-CoA. (S)-3-Hydroxy-3-methylglutaryl-CoA <=> Acetyl-CoA + Acetoacetate (R01360, EC 4.1.3.4). Catalysed by hydroxymethylglutaryl-CoA lyase: RGE_43400.
(4) Acetoacetate <=> (R)-3-Hydroxybutanoate. (R)-3-Hydroxybutanoate + NAD+ <=> Acetoacetate + NADH + H+ (R01361, EC 1.1.1.30). Catalysed by 3-hydroxybutyrate dehydrogenase: bdhA (RGE_26860).
(5) From the product of step 3: Acetoacetate => Acetone. Reaction R01366. No gene is listed for this step.

[Further reactions]
  Succinate semialdehyde => Succinate. Succinate semialdehyde + NAD+ + H2O <=> Succinate + NADH + H+ (R00713, EC 1.2.1.16). Catalysed by succinate-semialdehyde dehydrogenase / glutarate-semialdehyde dehydrogenase: gabD (RGE_34990).
  Succinate semialdehyde => Succinate. Succinate semialdehyde + NADP+ + H2O <=> Succinate + NADPH + H+ (R00714, EC 1.2.1.16, 1.2.1.79). Catalysed by succinate-semialdehyde dehydrogenase / glutarate-semialdehyde dehydrogenase: gabD.
  Acetoacetate <=> Acetoacetyl-CoA. Succinyl-CoA + Acetoacetate <=> Succinate + Acetoacetyl-CoA (R00410, EC 2.8.3.5). Catalysed by 3-oxoacid CoA-transferase subunit A: RGE_16080; 3-oxoacid CoA-transferase subunit B: RGE_16090.
  Acetoacetyl-CoA <=> Acetoacetate. Acetoacetyl-CoA + Acetate <=> Acetoacetate + Acetyl-CoA (R01359, EC 2.8.3.8). Catalysed by acetate CoA/acetoacetate CoA-transferase alpha subunit: RGE_01260, RGE_01400, atoD (RGE_09920); acetate CoA/acetoacetate CoA-transferase beta subunit: RGE_01270, RGE_01410, atoA (RGE_09930).
  Succinate <=> Fumarate. Quinone + Succinate <=> Hydroquinone + Fumarate (R02164, EC 1.3.5.1). Catalysed by succinate dehydrogenase flavoprotein subunit: sdhA (RGE_12280); succinate dehydrogenase iron-sulfur subunit: sdhB (RGE_12290); succinate dehydrogenase cytochrome b subunit: RGE_06500, sdhC (RGE_12260); succinate dehydrogenase membrane anchor subunit: sdhD (RGE_12270); succinate dehydrogenase flavoprotein subunit: frdA (RGE_21280); succinate dehydrogenase iron-sulfur subunit: frdB (RGE_21270); succinate dehydrogenase subunit C: frdC (RGE_21260); succinate dehydrogenase subunit D: frdD (RGE_21250).
  (R)-Malate <=> Pyruvate. (R)-Malate + NAD+ <=> Pyruvate + CO2 + NADH + H+ (R00215, EC 1.1.1.83). Catalysed by tartrate dehydrogenase/decarboxylase / D-malate dehydrogenase: yeaU (RGE_40160).
  Pyruvate => Acetyl-CoA. Acetyl-CoA + Formate <=> CoA + Pyruvate (R00212, EC 2.3.1.54). Catalysed by formate C-acetyltransferase: pflB (RGE_05280), pflB (RGE_17490).
  Pyruvate => (S)-2-Acetolactate. (S)-2-Acetolactate + CO2 <=> 2 Pyruvate (R00226, EC 2.2.1.6). Catalysed by acetolactate synthase I/II/III large subunit: ilvI (RGE_28070), RGE_32390, RGE_37010; acetolactate synthase I/III small subunit: ilvH (RGE_28060).
  (R)-Acetoin <=> (R,R)-Butane-2,3-diol. (R,R)-Butane-2,3-diol + NAD+ <=> (R)-Acetoin + NADH + H+ (R02946, EC 1.1.1.4). Catalysed by alcohol / (R,R)-butanediol / aldehyde dehydrogenase: adh (RGE_39610).
  Pyruvate => Acetyl-CoA. 2 Reduced ferredoxin + Acetyl-CoA + CO2 + 2 H+ <=> 2 Oxidized ferredoxin + Pyruvate + CoA (R01196, EC 1.2.7.1). Catalysed by pyruvate ferredoxin oxidoreductase alpha subunit: porA (RGE_28660); pyruvate ferredoxin oxidoreductase beta subunit: porB (RGE_28670); pyruvate ferredoxin oxidoreductase gamma subunit: porC (RGE_28650); pyruvate-ferredoxin/flavodoxin oxidoreductase: RGE_20970.
  Butanoyl-CoA => Crotonoyl-CoA. Butanoyl-CoA + FAD <=> FADH2 + Crotonoyl-CoA (R01175, EC 1.3.8.1). Catalysed by butyryl-CoA dehydrogenase: RGE_21120.
  Butanoyl-CoA <=> Butanoic acid. Butanoyl-CoA + Acetate <=> Butanoic acid + Acetyl-CoA (R01179, EC 2.8.3.8). Catalysed by acetate CoA/acetoacetate CoA-transferase alpha subunit: RGE_01260, RGE_01400, atoD; acetate CoA/acetoacetate CoA-transferase beta subunit: RGE_01270, RGE_01410, atoA.
  Crotonoyl-CoA <=> (S)-3-Hydroxybutanoyl-CoA. (S)-3-Hydroxybutanoyl-CoA <=> Crotonoyl-CoA + H2O (R03026, EC 4.2.1.150, 4.2.1.17). Catalysed by enoyl-CoA hydratase: paaG (RGE_41620); short-chain-enoyl-CoA hydratase: RGE_06490.
  (S)-3-Hydroxybutanoyl-CoA <=> Acetoacetyl-CoA. (S)-3-Hydroxybutanoyl-CoA + NAD+ <=> Acetoacetyl-CoA + NADH + H+ (R01975, EC 1.1.1.35). Catalysed by 3-hydroxyacyl-CoA dehydrogenase: RGE_09160, RGE_24380.
  (S)-3-Hydroxybutanoyl-CoA <=> Acetoacetyl-CoA. (S)-3-Hydroxybutanoyl-CoA + NADP+ <=> Acetoacetyl-CoA + NADPH + H+ (R01976, EC 1.1.1.157). Catalysed by 3-hydroxybutyryl-CoA dehydrogenase: paaH (RGE_01500).
  (R)-3-Hydroxybutanoyl-CoA <=> Acetoacetyl-CoA. (R)-3-Hydroxybutanoyl-CoA + NADP+ <=> Acetoacetyl-CoA + NADPH + H+ (R01977, EC 1.1.1.36). Catalysed by acetoacetyl-CoA reductase: phbB (RGE_23770).
  (R)-3-Hydroxybutanoyl-CoA <=> Poly-beta-hydroxybutyrate. n (R)-3-Hydroxybutanoyl-CoA <=> Poly-beta-hydroxybutyrate + n CoA (R04254, EC 2.3.1.304). Catalysed by poly[(R)-3-hydroxyalkanoate] polymerase subunit PhaC: phbC (RGE_03900), phbC (RGE_23750).
  Poly-beta-hydroxybutyrate <=> (R)-3-((R)-3-Hydroxybutanoyloxy)butanoate. Poly-beta-hydroxybutyrate + H2O <=> Poly[(R)-3-hydroxybutanoate]x + (R)-3-((R)-3-Hydroxybutanoyloxy)butanoate (R05118, EC 3.1.1.75). Catalysed by poly(3-hydroxybutyrate) depolymerase: phaZ (RGE_15370).
  (R)-3-((R)-3-Hydroxybutanoyloxy)butanoate <=> (R)-3-Hydroxybutanoate. (R)-3-((R)-3-Hydroxybutanoyloxy)butanoate + H2O <=> 2 (R)-3-Hydroxybutanoate (R00048, EC 3.1.1.22). Catalysed by hydroxybutyrate-dimer hydrolase: RGE_43270.
  4-Hydroxybutanoic acid <=> Succinate semialdehyde. 4-Hydroxybutanoic acid + NAD+ <=> Succinate semialdehyde + NADH + H+ (R01644, EC 1.1.1.61). Catalysed by 4-hydroxybutyrate dehydrogenase: RGE_26150.
  Glutaconyl-1-CoA => Crotonoyl-CoA. Glutaconyl-1-CoA <=> Crotonoyl-CoA + CO2 (R03028, EC 1.3.8.6, 7.2.4.5). Catalysed by carboxybiotin decarboxylase: RGE_11560; glutaconyl-CoA/methylmalonyl-CoA decarboxylase subunit gamma: RGE_11570.
  Succinyl-CoA <=> Succinate. Succinyl-CoA + Acetate <=> Acetyl-CoA + Succinate (R10343, EC 2.8.3.18). Catalysed by succinyl-CoA:acetate CoA-transferase: RGE_11660.

[Compounds on the reference map, across all species]
Pyruvate; Acetyl-CoA; L-Glutamate; 2-Oxoglutarate; Succinate; Succinyl-CoA; Fumarate; Methanol; Butanoyl-CoA; Acetoacetate; Acetone; Succinate semialdehyde; Butanoic acid; Acetoacetyl-CoA; 4-Aminobutanoate; (S)-3-Hydroxy-3-methylglutaryl-CoA; (R)-Malate; Diacetyl; (R)-Acetoin; Crotonoyl-CoA; 4-Hydroxybutanoic acid; (R)-3-Hydroxybutanoate; (S)-3-Hydroxybutanoyl-CoA; Maleic acid; Butanal; (S)-Acetoin; Propan-2-ol; Vinylacetyl-CoA; Glutaconyl-1-CoA; Butanoylphosphate; 2-Hydroxyglutarate; (R,R)-Butane-2,3-diol; (S,S)-Butane-2,3-diol; 2-Hydroxyglutaryl-CoA; (R)-3-Hydroxybutanoyl-CoA; (R)-3-((R)-3-Hydroxybutanoyloxy)butanoate; (S)-2-Acetolactate; 1-Butanol; Poly-beta-hydroxybutyrate; 3-Butynoate; 3-Butyn-1-al; 3-Butyn-1-ol; 4-Hydroxybutyryl-CoA; Methyl acetate; meso-2,3-Butanediol; Propane; Butane

[Related pathways]
  Glycolysis / Gluconeogenesis; Citrate cycle (TCA cycle); Alanine, aspartate and glutamate metabolism; Arginine and proline metabolism; Pyruvate metabolism; Vitamin B6 metabolism
